One subsystem of Xam_Biomass&Xanthan(completed_feb21)_model (davidoctaviobotero/Xpm_metabolic_model), a genome-scale metabolic model of Xanthomonas phaseoli pv. manihotis str. CIO151: 3 reactions and 7 genes.
The model file names no subsystems; reactions are grouped by the subsystem or pathway that their identifiers have in BiGG, VMH, KEGG or MetaCyc, so a group may be only a fragment of its pathway.

1. 2-Acetolactate pyruvate-lyase (carboxylating), chloroplast, EC 2.2.1.6
   (S)-2-Acetolactate + Thiamine diphosphate <-> 2-(alpha-Hydroxyethyl)thiamine diphosphate + Pyruvate  (cytosol)
   Genes: (unknown gene and 1185660.4.peg.3281) or 1185660.4.peg.3282

2. 3-HYDROXYBUTYRATE-DEHYDROGENASE-RXN, EC 1.1.1.30
   Acetoacetate + H+ + Nicotinamide adenine dinucleotide - reduced <-> (R)-3-Hydroxybutanoate + Nicotinamide adenine dinucleotide  (cytosol)
   Genes: 1185660.4.peg.2357

3. HCO3 equilibration reaction, EC 4.2.1.1
   CO2 + H2O <-> H+ + Bicarbonate  (cytosol)
   Genes: 1185660.4.peg.1437 or 1185660.4.peg.1327 or 1185660.4.peg.4248 or 1185660.4.peg.1462

Genes: 1185660.4.peg.3281, 1185660.4.peg.3282, 1185660.4.peg.2357, 1185660.4.peg.1437, 1185660.4.peg.1327, 1185660.4.peg.4248, 1185660.4.peg.1462

Subsystem: Butanoate metabolism